Organism: Candidatus Chryseobacterium massiliense. Proteins placed by automatic annotation (unreviewed entries).

Sub-pathway: D-alanine from L-alanine
Step 1 of 1: alanine racemase (EC 5.1.1.1). Genes: DRF68_11120 (A0A3D9B608)
  L-alanine = D-alanine [RHEA:20249]

Pathway: D-alanine biosynthesis (amino-acid biosynthesis) in Candidatus Chryseobacterium massiliense.
